Protein modification > acetylation > NatC N-terminal acetylase complex
Gossypium hirsutum, MapMan bin assignment (PLAZA 5.0)

Identifier: 18.2.3
Parent bin: Protein modification > acetylation
Child terms with annotated genes: Protein modification > acetylation > NatC N-terminal acetylase complex > catalytic component NAA30 (2); Protein modification > acetylation > NatC N-terminal acetylase complex > auxiliary component NAA35 (2)

Protein modification > acetylation > NatC N-terminal acetylase complex > catalytic component NAA30 (2):
- Gohir.D07G240000
- Gohir.A07G232800

Protein modification > acetylation > NatC N-terminal acetylase complex > auxiliary component NAA35 (2):
Gohir.A08G088900 Gohir.D08G100100
